L-threonine biosynthesis in Candidatus Aquarickettsia rohweri

Class: Amino-acid biosynthesis. Proteins placed by automatic annotation (unreviewed entries).

Sub-pathway: L-threonine from L-aspartate
Step 1 of 5: aspartate kinase (EC 2.7.2.4). Genes: EIC27_00605 (A0A429XUQ3)
  L-aspartate + ATP = 4-phospho-L-aspartate + ADP [RHEA:23776]
